Glyoxylate cycle in Microbacterium aerolatum

Class: Carbohydrate metabolism. Proteins placed by automatic annotation (unreviewed entries).

Sub-pathway: (S)-malate from isocitrate
Step 2 of 2: malate synthase (EC 2.3.3.9). Genes: aceB (MAE01_04550, A0A511AAS9)
  glyoxylate + acetyl-CoA + H2O = (S)-malate + CoA + H(+) [RHEA:18181]
